Amine and polyamine biosynthesis

Organism: Prunus persica
Source: Plant Reactome R-PPE-5096066; GO: amine biosynthetic process (GO:0009309)

Inferred computationally, by protein orthology, from the curated rice pathway; names of forms and residue numbers follow that pathway's proteins.

Parent pathway: Metabolism and regulation
Sub-pathways:
- Putrescine biosynthesis I
- Putrescine biosynthesis II
- Spermine biosynthesis
- Spermidine biosynthesis
- Allantoin degradation

Genes (sub-pathways included) (10): LOC18774187, LOC18776176, LOC18776857, LOC18777393, LOC18779112, LOC18780660, LOC18782619, LOC18785691, LOC18789197, PpADC